A KEGG organism pathway
Organism: Pleomorphomonas sp. SM30 (Prokaryotes > Bacteria > Alphaproteobacteria > Pleomorphomonas)
Projected from a reference pathway through KEGG orthologs, so not all of it need apply to this organism.

Reaction sequence 1
1) L-Glutamate => L-Glutamyl 5-phosphate. ATP + L-Glutamate <=> ADP + L-Glutamyl 5-phosphate (R00239, EC 2.7.2.11). Catalysed by glutamate 5-kinase: proB (OHA_1_03110).
2) L-Glutamyl 5-phosphate => L-Glutamate 5-semialdehyde. L-Glutamate 5-semialdehyde + Orthophosphate + NADP+ <=> L-Glutamyl 5-phosphate + NADPH + H+ (R03313, EC 1.2.1.41). Catalysed by glutamate-5-semialdehyde dehydrogenase: proA_1 (OHA_1_03109).
3) L-Glutamate 5-semialdehyde <=> (S)-1-Pyrroline-5-carboxylate. L-Glutamate 5-semialdehyde <=> (S)-1-Pyrroline-5-carboxylate + H2O (R03314). Non-enzymatic.
4) (S)-1-Pyrroline-5-carboxylate <=> L-Proline. L-Proline + NADP+ <=> (S)-1-Pyrroline-5-carboxylate + NADPH + H+ (R01251, EC 1.5.1.2). Catalysed by pyrroline-5-carboxylate reductase: proC (OHA_1_02211).

Reaction sequence 2
1) L-Arginine => L-Ornithine. L-Arginine + H2O <=> L-Ornithine + Urea (R00551, EC 3.5.3.1). Catalysed by arginase: arcA_1 (OHA_1_00571).
2) L-Ornithine => Putrescine. L-Ornithine <=> Putrescine + CO2 (R00670, EC 4.1.1.17). Catalysed by ornithine decarboxylase: ldc_2 (OHA_1_03503), ldc_1 (OHA_1_00841).

Reaction sequence 3
1) L-Proline => (S)-1-Pyrroline-5-carboxylate. L-Proline + Quinone <=> (S)-1-Pyrroline-5-carboxylate + Hydroquinone (R01253, EC 1.5.5.2). Catalysed by RHH-type transcriptional regulator, proline utilization regulon repressor / proline dehydrogenase / delta 1-pyrroline-5-carboxylate dehydrogenase: putA (OHA_1_02745).
2) (S)-1-Pyrroline-5-carboxylate <=> L-Glutamate 5-semialdehyde. L-Glutamate 5-semialdehyde <=> (S)-1-Pyrroline-5-carboxylate + H2O (R03314). Non-enzymatic.
3) L-Glutamate 5-semialdehyde => L-Glutamate. L-Glutamate 5-semialdehyde + NADP+ + H2O <=> L-Glutamate + NADPH + H+ (R13148, EC 1.2.1.88). Catalysed by RHH-type transcriptional regulator, proline utilization regulon repressor / proline dehydrogenase / delta 1-pyrroline-5-carboxylate dehydrogenase: putA.

Reaction sequence 4 (genes listed for only part of it)
1) Putrescine => gamma-L-Glutamylputrescine. Reaction R07414. No gene is listed for this step.
2) gamma-L-Glutamylputrescine => gamma-Glutamyl-gamma-aminobutyraldehyde. gamma-L-Glutamylputrescine + H2O + Oxygen <=> gamma-Glutamyl-gamma-aminobutyraldehyde + Ammonia + Hydrogen peroxide (R07415, EC 1.4.3.-). Catalysed by gamma-glutamylputrescine oxidase: puuB_4 (OHA_1_03942).
3) gamma-Glutamyl-gamma-aminobutyraldehyde => 4-(L-gamma-Glutamylamino)butanoate. gamma-Glutamyl-gamma-aminobutyraldehyde + NAD+ + H2O <=> 4-(L-gamma-Glutamylamino)butanoate + NADH + H+ (R07417, EC 1.2.1.99). Catalysed by 4-(gamma-glutamylamino)butanal dehydrogenase: puuC (OHA_1_02861). Alternatively: gamma-Glutamyl-gamma-aminobutyraldehyde + NADP+ + H2O <=> 4-(L-gamma-Glutamylamino)butanoate + NADPH + H+ (R07418, EC 1.2.1.99). Catalysed by 4-(gamma-glutamylamino)butanal dehydrogenase: puuC.
4) 4-(L-gamma-Glutamylamino)butanoate => 4-Aminobutanoate. Reaction R07419. No gene is listed for this step.

Further reactions
Agmatine => Putrescine. Agmatine + H2O <=> Putrescine + Urea (R01157, EC 3.5.3.11). Catalysed by agmatinase: gbh_2 (OHA_1_02338), pah_1 (OHA_1_00415), pah_2 (OHA_1_00425).
N4-Acetylaminobutanal => 4-Acetamidobutanoate. N4-Acetylaminobutanal + NAD+ + H2O <=> 4-Acetamidobutanoate + NADH + H+ (R05050, EC 1.2.1.3). Catalysed by aldehyde dehydrogenase (NAD+): ald_3 (OHA_1_02406), ald_1 (OHA_1_01092).
(S)-1-Pyrroline-5-carboxylate <=> L-Proline. L-Proline + NAD+ <=> (S)-1-Pyrroline-5-carboxylate + NADH + H+ (R01248, EC 1.5.1.2). Catalysed by pyrroline-5-carboxylate reductase: proC.
4-Guanidinobutanamide => 4-Guanidinobutanoate. 4-Guanidinobutanamide + H2O <=> 4-Guanidinobutanoate + Ammonia (R03180, EC 3.5.1.4). Catalysed by amidase: OHA_1_01442, aam_2 (OHA_1_02291), nylA_2 (OHA_1_03166), gatA (OHA_2_00070), gatA_2 (OHA_1_01082), nylA_1 (OHA_1_02445), OHA_2_00091.
4-Aminobutyraldehyde => 4-Aminobutanoate. 4-Aminobutyraldehyde + NADP+ + H2O <=> 4-Aminobutanoate + NADPH + H+ (R01986, EC 1.2.1.3). Catalysed by aldehyde dehydrogenase (NAD+): ald_3, ald_1.
4-Aminobutyraldehyde => 4-Aminobutanoate. 4-Aminobutyraldehyde + NAD+ + H2O <=> 4-Aminobutanoate + NADH + H+ (R02549, EC 1.2.1.19, 1.2.1.3). Catalysed by aldehyde dehydrogenase (NAD+): ald_3, ald_1; aminobutyraldehyde dehydrogenase: prr (OHA_1_02306).
Putrescine => 4-Aminobutyraldehyde. Putrescine + Pyruvate <=> 4-Aminobutyraldehyde + L-Alanine (R08714, EC 2.6.1.113). Catalysed by putrescine---pyruvate transaminase: OHA_1_03943, tpa (OHA_1_01090).
Creatinine <=> Creatine. Creatinine + H2O <=> Creatine (R01884, EC 3.5.2.10). Catalysed by creatinine amidohydrolase: crnA_1 (OHA_1_01337), crnA_2 (OHA_1_02817).
Creatinine => N-Methylhydantoin. Creatinine + H2O <=> N-Methylhydantoin + Ammonia (R02922, EC 3.5.4.21). Catalysed by cytosine/creatinine deaminase: codA_2 (OHA_1_02810), codA_1 (OHA_1_02443), codA (OHA_2_00017).
N-Methylhydantoin <=> N-Carbamoylsarcosine. ATP + N-Methylhydantoin + 2 H2O <=> ADP + Orthophosphate + N-Carbamoylsarcosine (R03187, EC 3.5.2.14). Catalysed by N-methylhydantoinase A: apc3 (OHA_2_00059), apc3_1 (OHA_1_00785); N-methylhydantoinase B: apc4 (OHA_2_00058), apc4 (OHA_1_00786).
L-Glutamate 5-semialdehyde => L-Glutamate. L-Glutamate 5-semialdehyde + NAD+ + H2O <=> L-Glutamate + NADH + H+ (R00245, EC 1.2.1.88). Catalysed by RHH-type transcriptional regulator, proline utilization regulon repressor / proline dehydrogenase / delta 1-pyrroline-5-carboxylate dehydrogenase: putA.
(S)-1-Pyrroline-5-carboxylate => L-Glutamate. (S)-1-Pyrroline-5-carboxylate + NAD+ + 2 H2O <=> L-Glutamate + NADH + H+ (R00707, EC 1.2.1.88). Catalysed by RHH-type transcriptional regulator, proline utilization regulon repressor / proline dehydrogenase / delta 1-pyrroline-5-carboxylate dehydrogenase: putA.
L-1-Pyrroline-3-hydroxy-5-carboxylate => Hydroxyproline. Hydroxyproline + NAD+ <=> L-1-Pyrroline-3-hydroxy-5-carboxylate + NADH + H+ (R03291, EC 1.5.1.2). Catalysed by pyrroline-5-carboxylate reductase: proC.
L-1-Pyrroline-3-hydroxy-5-carboxylate => Hydroxyproline. Hydroxyproline + NADP+ <=> L-1-Pyrroline-3-hydroxy-5-carboxylate + NADPH + H+ (R03293, EC 1.5.1.2). Catalysed by pyrroline-5-carboxylate reductase: proC.
L-4-Hydroxyglutamate semialdehyde => L-erythro-4-Hydroxyglutamate. L-erythro-4-Hydroxyglutamate + NADH + H+ <=> L-4-Hydroxyglutamate semialdehyde + NAD+ + H2O (R05051, EC 1.2.1.88). Catalysed by RHH-type transcriptional regulator, proline utilization regulon repressor / proline dehydrogenase / delta 1-pyrroline-5-carboxylate dehydrogenase: putA.
L-erythro-4-Hydroxyglutamate => (4R)-4-Hydroxy-2-oxoglutarate. L-erythro-4-Hydroxyglutamate + 2-Oxoglutarate <=> (4R)-4-Hydroxy-2-oxoglutarate + L-Glutamate (R05052, EC 2.6.1.1). Catalysed by aspartate aminotransferase: aspC_2 (OHA_1_02621), aspC_4 (OHA_1_03756).
L-erythro-4-Hydroxyglutamate => (4R)-4-Hydroxy-2-oxoglutarate. D-Aspartate + (4R)-4-Hydroxy-2-oxoglutarate <=> Oxaloacetate + L-erythro-4-Hydroxyglutamate (R05053, EC 2.6.1.21). Catalysed by D-alanine transaminase: dat_1 (OHA_1_00891).
L-1-Pyrroline-3-hydroxy-5-carboxylate => L-erythro-4-Hydroxyglutamate. L-1-Pyrroline-3-hydroxy-5-carboxylate + NAD+ + 2 H2O <=> L-erythro-4-Hydroxyglutamate + NADH + H+ (R04444, EC 1.2.1.88). Catalysed by RHH-type transcriptional regulator, proline utilization regulon repressor / proline dehydrogenase / delta 1-pyrroline-5-carboxylate dehydrogenase: putA.
L-1-Pyrroline-3-hydroxy-5-carboxylate => L-erythro-4-Hydroxyglutamate. L-1-Pyrroline-3-hydroxy-5-carboxylate + NADP+ + 2 H2O <=> L-erythro-4-Hydroxyglutamate + NADPH + H+ (R04445, EC 1.2.1.88). Catalysed by RHH-type transcriptional regulator, proline utilization regulon repressor / proline dehydrogenase / delta 1-pyrroline-5-carboxylate dehydrogenase: putA.
L-Ornithine <=> L-Proline. L-Ornithine <=> L-Proline + Ammonia (R00671, EC 4.3.1.12). Catalysed by ornithine cyclodeaminase: rapL (OHA_1_00570).
Peptide => L-Proline. Peptide + H2O <=> L-Proline + Peptide (R00135, EC 3.4.11.5). Catalysed by proline iminopeptidase: pip (OHA_1_00376).
cis-3-Hydroxy-L-proline => 1-Pyrroline-2-carboxylate. cis-3-Hydroxy-L-proline <=> 1-Pyrroline-2-carboxylate + H2O (R11625, EC 4.2.1.171). Catalysed by cis-L-3-hydroxyproline dehydratase: OHA_1_00386.

The pathway described above: Arginine and proline metabolism - Pleomorphomonas sp. SM30
KEGG pathway pleo00330
Class: Metabolism > Amino acid metabolism

Modules complete in this genome
Polyamine biosynthesis, arginine => ornithine => putrescine (M00134)
Proline biosynthesis, glutamate => proline (M00015)
Proline degradation, proline => glutamate (M00970)
